A KEGG organism pathway
Organism: Rhodoferax mekongensis (Prokaryotes > Bacteria > Betaproteobacteria > Rhodoferax)
The steps and any description are KEGG's general ones. This genome's genes are matched to them by orthology.

[Reactions]
Methylphosphonate => alpha-D-Ribose 1-methylphosphonate 5-triphosphate. ATP + Methylphosphonate <=> alpha-D-Ribose 1-methylphosphonate 5-triphosphate + Adenine (R10185, EC 2.7.8.37). Catalysed by alpha-D-ribose 1-methylphosphonate 5-triphosphate synthase subunit PhnL: phnL (RAN89_16560); alpha-D-ribose 1-methylphosphonate 5-triphosphate synthase subunit PhnI: RAN89_16540; alpha-D-ribose 1-methylphosphonate 5-triphosphate synthase subunit PhnH: phnH (RAN89_16535); alpha-D-ribose 1-methylphosphonate 5-triphosphate synthase subunit PhnG: phnG (RAN89_16530).
alpha-D-Ribose 1-methylphosphonate 5-triphosphate => alpha-D-Ribose 1-methylphosphonate 5-phosphate. alpha-D-Ribose 1-methylphosphonate 5-triphosphate + H2O <=> alpha-D-Ribose 1-methylphosphonate 5-phosphate + Diphosphate (R10186, EC 3.6.1.63). Catalysed by alpha-D-ribose 1-methylphosphonate 5-triphosphate diphosphatase: RAN89_16565.
alpha-D-Ribose 1-methylphosphonate 5-phosphate => Methane + alpha-D-Ribose 1,2-cyclic phosphate 5-phosphate. alpha-D-Ribose 1-methylphosphonate 5-phosphate + S-Adenosyl-L-methionine + Reduced acceptor <=> alpha-D-Ribose 1,2-cyclic phosphate 5-phosphate + Methane + L-Methionine + 5'-Deoxyadenosine + Acceptor (R10204, EC 4.7.1.1). Catalysed by alpha-D-ribose 1-methylphosphonate 5-phosphate C-P lyase: RAN89_16545.

This pathway is Phosphonate and phosphinate metabolism - Rhodoferax mekongensis.
KEGG pathway rmk00440
Class: Metabolism > Metabolism of other amino acids
